EMBL GEMs Dubosiella newyorkensis NYU BL A4: Nucleotides and nucleic acids
Organism: Dubosiella newyorkensis NYU BL A4
6 reactions and 2 genes.
The model file names no subsystems; reactions are grouped by the subsystem or pathway that their identifiers have in BiGG, VMH, KEGG or MetaCyc, so a group may be only a fragment of its pathway.

1. NAD kinase  GTP, EC 2.7.1.23
   GTP + NAD+ -> GDP + H+ + NADP+  (cytosol)
   Genes: WP_076340702.1

2. NAD kinase  dATP, EC 2.7.1.23
   DATP + NAD+ -> DADP + H+ + NADP+  (cytosol)
   Genes: WP_076340702.1

3. NAD kinase  dGTP, EC 2.7.1.23
   DGTP + NAD+ -> DGDP + H+ + NADP+  (cytosol)
   Genes: WP_076340702.1

4. NAD kinase  dCTP, EC 2.7.1.23
   DCTP + NAD+ -> DCDP + H+ + NADP+  (cytosol)
   Genes: WP_076340702.1

5. NAD kinase  dTTP, EC 2.7.1.23
   DTTP + NAD+ -> DTDP + H+ + NADP+  (cytosol)
   Genes: WP_076340702.1

6. Phosphoribosylaminoimidazole synthetase, EC 6.3.3.1
   ATP + 2-(Formamido)-N1-(5-phospho-D-ribosyl)acetamidine -> ADP + 5-amino-1-(5-phospho-D-ribosyl)imidazole + H+ + Phosphate  (cytosol)
   Genes: purM

Genes: WP_076340702.1, purM